Glutathione biosynthesis in Pigmentiphaga litoralis

Class: Sulfur metabolism. Proteins placed by automatic annotation (unreviewed entries).

Sub-pathway: glutathione from L-cysteine and L-glutamate
Step 1 of 2: glutamate--cysteine ligase (EC 6.3.2.2). Genes: gshA (FHW18_002444, A0A7Y9LNH5)
  L-cysteine + L-glutamate + ATP = gamma-L-glutamyl-L-cysteine + ADP + phosphate + H(+) [RHEA:13285]
Step 2 of 2: glutathione synthase (EC 6.3.2.3). Genes: gshB (FHW18_000128, A0A7Y9IQ23)
  gamma-L-glutamyl-L-cysteine + glycine + ATP = glutathione + ADP + phosphate + H(+) [RHEA:13557]
